One subsystem of EMBL GEMs Lactobacillus alimentarius DSM 20249, a genome-scale metabolic model of Lactobacillus alimentarius DSM 20249: 13 reactions and 16 genes.
The model file names no subsystems; reactions are grouped by the subsystem or pathway that their identifiers have in BiGG, VMH, KEGG or MetaCyc, so a group may be only a fragment of its pathway.

reaction | equation | compartment | EC | gene rule | PMID
Aspartate kinase | L-Aspartate + ATP ⇌ 4-Phospho-L-aspartate + ADP | cytosol | 2.7.2.4 | WP_057739721.1 or WP_057739894.1 | -
Aspartate-semialdehyde dehydrogenase | L-Aspartate 4-semialdehyde + NADP+ + Phosphate ⇌ 4-Phospho-L-aspartate + H+ + NADPH | cytosol | 1.2.1.11 | WP_057739907.1 | -
L-allo-threonine dehydrogenase | L-Allo-threonine + NADP+ ⇌ L-2-Amino-3-oxobutanoate + H+ + NADPH | cytosol | 1.1.1.381 | WP_057737245.1 or WP_057739601.1 | -
Homoserine dehydrogenase (NADPH) | L-Homoserine + NADP+ ⇌ L-Aspartate 4-semialdehyde + H+ + NADPH | cytosol | 1.1.1.3 | WP_057739723.1 | -
Dihydrodipicolinate synthase | L-Aspartate 4-semialdehyde + Pyruvate → 2,3-Dihydrodipicolinate + H+ + 2 H2O | cytosol | - | WP_057739901.1 | -
Dihydrodipicolinate reductase (NADPH) | 2,3-Dihydrodipicolinate + H+ + NADPH → NADP+ + 2,3,4,5-Tetrahydrodipicolinate | cytosol | 1.3.1.26 | WP_057739903.1 | -
Tetrahydrodipicolinate succinylase | H2O + Succinyl-CoA + 2,3,4,5-Tetrahydrodipicolinate → CoA + N-Succinyl-2-L-amino-6-oxoheptanedioate | cytosol | 2.3.1.117 | WP_057739898.1 | -
Succinyldiaminopimelate transaminase | 2-Oxoglutarate + N-Succinyl-LL-2,6-diaminoheptanedioate ⇌ L-Glutamate + N-Succinyl-2-L-amino-6-oxoheptanedioate | cytosol | 2.6.1.17 | - | -
Homoserine kinase | ATP + L-Homoserine → ADP + H+ + O-Phospho-L-homoserine | cytosol | 2.7.1.39 | WP_057739727.1 | -
Threonine synthase | H2O + O-Phospho-L-homoserine → Phosphate + L-Threonine | cytosol | 4.2.3.1 | WP_057739725.1 | -
Succinyl-diaminopimelate desuccinylase | H2O + N-Succinyl-LL-2,6-diaminoheptanedioate → LL-2,6-Diaminoheptanedioate + Succinate | cytosol | 3.5.1.18 | WP_057737239.1 or WP_057739033.1 or WP_057739350.1 | -
Diaminopimelate epimerase | LL-2,6-Diaminoheptanedioate ⇌ Meso-2,6-Diaminoheptanedioate | cytosol | 5.1.1.7 | WP_057739891.1 | -
Diaminopimelate decarboxylase | Meso-2,6-Diaminoheptanedioate + H+ → CO2 + L-Lysine | cytosol | 4.1.1.20 | WP_057740366.1 | -

Subsystem: Threonine and Lysine Metabolism